L-leucine biosynthesis in Flavobacterium crocinum

Class: Amino-acid biosynthesis. Proteins placed by automatic annotation (unreviewed entries).

Sub-pathway: L-leucine from 3-methyl-2-oxobutanoate
Step 2 of 4: 3-isopropylmalate dehydratase (EC 4.2.1.33). Genes: leuD (HYN56_06665, A0A2S1YIN2), leuC (HYN56_06670, A0A2S1YIN5)
  (2R,3S)-3-isopropylmalate = (2S)-2-isopropylmalate [RHEA:32287]
Step 3 of 4: 3-isopropylmalate dehydrogenase (EC 1.1.1.85). Genes: leuB (HYN56_06655, A0A2S1YJ41), leuB (HYN56_17830, A0A2S1YPL9)
  (2R,3S)-3-isopropylmalate + NAD(+) = 4-methyl-2-oxopentanoate + CO2 + NADH [RHEA:32271]
